Protein pupylation in Streptomyces olivoverticillatus

Class: Protein modification. Proteins placed by automatic annotation (unreviewed entries).

Other members. Genes: pafA (FHS39_004071, A0A7W7LRN9)
